A KEGG organism pathway
Organism: Polaribacter vadi (Prokaryotes > Bacteria > Bacteroidota > Polaribacter)
Projected from a reference pathway through KEGG orthologs, so not all of it need apply to this organism.

[Reaction sequence 1]
(1) Acetyl-CoA <=> Acetyl phosphate. Acetyl-CoA + Orthophosphate <=> CoA + Acetyl phosphate (R00230, EC 2.3.1.8). Catalysed by phosphate acetyltransferase: LPB03_03750.
(2) Acetyl phosphate <=> Acetate. ATP + Acetate <=> ADP + Acetyl phosphate (R00315, EC 2.7.2.1). Catalysed by acetate kinase: LPB03_03755.

[Further reactions]
Taurine => 5-L-Glutamyl-taurine. (5-L-Glutamyl)-peptide + Taurine <=> Peptide + 5-L-Glutamyl-taurine (R01687, EC 2.3.2.2). Catalysed by gamma-glutamyltranspeptidase / glutathione hydrolase: LPB03_05925.
L-Alanine <=> Pyruvate. L-Alanine + NAD+ + H2O <=> Pyruvate + Ammonia + NADH + H+ (R00396, EC 1.4.1.1). Catalysed by alanine dehydrogenase: LPB03_00565, LPB03_02435.

Name of this pathway: Taurine and hypotaurine metabolism - Polaribacter vadi
KEGG pathway pob00430
Class: Metabolism > Metabolism of other amino acids

[Modules complete in this genome]
Phosphate acetyltransferase-acetate kinase pathway, acetyl-CoA => acetate (M00579)
